S-adenosyl-L-methionine biosynthesis in Trametes pubescens

Class: Amino-acid biosynthesis. Proteins placed by automatic annotation (unreviewed entries).

Sub-pathway: S-adenosyl-L-methionine from L-methionine
Step 1 of 1: methionine adenosyltransferase (EC 2.5.1.6). Genes: TRAPUB_5802 (A0A1M2V7J6)
  L-methionine + ATP + H2O = S-adenosyl-L-methionine + phosphate + diphosphate [RHEA:21080]

Not placed at a step:
Other members. Genes: TRAPUB_254 (A0A1M2VML1)
